UDP-alpha-D-xylose biosynthesis in Blastococcus tunisiensis

Class: Nucleotide-sugar biosynthesis. Proteins placed by automatic annotation (unreviewed entries).

Other members. Genes: SAMN05216574_10241 (A0A1I1XDP5)
